MapMan bin: Protein modification > acetylation > N-terminal acetylase (NatD)
Species: Arabidopsis thaliana
Database: MapMan bin assignment (MapMan store resource 532)
Identifier: 18.2.4
Parent bin: Protein modification > acetylation

Genes assigned to this bin (1):
- AT1G18335 (Acyl-CoA N-acyltransferases (NAT) superfamily protein)
